L-methionine biosynthesis via salvage pathway in Roseovarius lutimaris

Class: Amino-acid biosynthesis. Proteins placed by automatic annotation (unreviewed entries).

Sub-pathway: S-methyl-5-thio-alpha-D-ribose 1-phosphate from S-methyl-5'-thioadenosine (phosphorylase route)
Step 1 of 1: S-methyl-5'-thioadenosine phosphorylase (EC 2.4.2.28). Genes: mtnP (SAMN04487859_10937, A0A1I5BZJ1)
  S-methyl-5'-thioadenosine + phosphate = 5-(methylsulfanyl)-alpha-D-ribose 1-phosphate + adenine [RHEA:11852]
